Organism: Clostridium argentinense CDC 2741. Proteins placed by automatic annotation (unreviewed entries).

Sub-pathway: AMP from IMP
Step 1 of 2: adenylosuccinate synthase (EC 6.3.4.4). Genes: purA (U732_2253, A0A0C1UE57)
  IMP + L-aspartate + GTP = N(6)-(1,2-dicarboxyethyl)-AMP + GDP + phosphate + 2 H(+) [RHEA:15753]
Step 2 of 2: adenylosuccinate lyase (EC 4.3.2.2). Genes: purB (U732_1604, A0A0C1UFE1)
  (2S)-2-[5-amino-1-(5-phospho-beta-D-ribosyl)imidazole-4-carboxamido]succinate = 5-amino-1-(5-phospho-beta-D-ribosyl)imidazole-4-carboxamide + fumarate [RHEA:23920]
  N(6)-(1,2-dicarboxyethyl)-AMP = fumarate + AMP [RHEA:16853]

Pathway: AMP biosynthesis via de novo pathway (purine metabolism) in Clostridium argentinense CDC 2741.
